Organism: Kaistia hirudinis. Proteins placed by automatic annotation (unreviewed entries).

Member: cellulose synthase (UDP-forming) (EC 2.4.1.12). Genes: GGR25_001003 (A0A840AL96)
  [(1->4)-beta-D-glucosyl](n) + UDP-alpha-D-glucose = [(1->4)-beta-D-glucosyl](n+1) + UDP + H(+) [RHEA:19929]
Other members. Genes: GGR25_001002 (A0A840AL50)

Pathway: bacterial cellulose biosynthesis (glycan metabolism) in Kaistia hirudinis.
